A KEGG organism pathway
Organism: Paraburkholderia phymatum (Prokaryotes > Bacteria > Betaproteobacteria > Paraburkholderia)
Derived from the reference map by orthology, which does not show that the pathway is active here.

Reactions:
- alpha-Aminopropiononitrile => Alanine. alpha-Aminopropiononitrile + 2 H2O <=> Alanine + Ammonia (R03542, EC 3.5.5.1). Catalysed by nitrilase: Bphy_4561, Bphy_5177, Bphy_6171.
- gamma-Amino-gamma-cyanobutanoate => Glutamate. gamma-Amino-gamma-cyanobutanoate + 2 H2O <=> Glutamate + Ammonia (R01887, EC 3.5.5.1). Catalysed by nitrilase: Bphy_4561, Bphy_5177, Bphy_6171.
- L-Asparagine => L-Aspartate. L-Asparagine + H2O <=> L-Aspartate + Ammonia (R00485, EC 3.5.1.1). Catalysed by L-asparaginase: Bphy_1624; L-asparaginase / beta-aspartyl-peptidase: Bphy_4227.
- 3-Cyano-L-alanine => gamma-Glutamyl-beta-cyanoalanine. 3-Cyano-L-alanine + L-Glutamate <=> gamma-Glutamyl-beta-cyanoalanine + H2O (R03970, EC 2.3.2.2). Catalysed by gamma-glutamyltranspeptidase / glutathione hydrolase: Bphy_1616, Bphy_3857, Bphy_6648.
- 3-Aminopropiononitrile => gamma-Glutamyl-beta-aminopropiononitrile. 3-Aminopropiononitrile + L-Glutamate <=> gamma-Glutamyl-beta-aminopropiononitrile + H2O (R03971, EC 2.3.2.2). Catalysed by gamma-glutamyltranspeptidase / glutathione hydrolase: Bphy_1616, Bphy_3857, Bphy_6648.
- Dhurrin => (S)-4-Hydroxymandelonitrile. Dhurrin + H2O <=> (S)-4-Hydroxymandelonitrile + beta-D-Glucose (R10035, EC 3.2.1.21). Catalysed by beta-glucosidase: Bphy_5434.
- Glycine <=> L-Serine. 5,10-Methylenetetrahydrofolate + Glycine + H2O <=> Tetrahydrofolate + L-Serine (R00945, EC 2.1.2.1). Catalysed by glycine hydroxymethyltransferase: Bphy_2449, Bphy_3303, Bphy_5930, Bphy_6283, Bphy_6867.
- Prunasin => Mandelonitrile. Prunasin + H2O <=> Mandelonitrile + D-Glucose (R02558, EC 3.2.1.21). Catalysed by beta-glucosidase: Bphy_5434.
- Amygdalin => Prunasin. Prunasin + D-Glucose <=> Amygdalin + H2O (R02985, EC 3.2.1.21). Catalysed by beta-glucosidase: Bphy_5434.
- Lotaustralin => (2R)-2-Hydroxy-2-methylbutanenitrile. Lotaustralin + H2O <=> (2R)-2-Hydroxy-2-methylbutanenitrile + beta-D-Glucose (R10039, EC 3.2.1.21). Catalysed by beta-glucosidase: Bphy_5434.
- Linamarin => Acetone cyanohydrin. Linamarin + H2O <=> Acetone cyanohydrin + beta-D-Glucose (R10040, EC 3.2.1.21). Catalysed by beta-glucosidase: Bphy_5434.

Compounds on the reference map, across all species:
Ammonia; Glycine; L-Aspartate; L-Serine; L-Phenylalanine; L-Tyrosine; L-Cysteine; L-Asparagine; L-Valine; Glutamate; L-Isoleucine; Formamide; Mandelonitrile; Prunasin; Hydrogen cyanide; Alanine; Linamarin; 3-Cyano-L-alanine; Acetone cyanohydrin; N-Hydroxy-L-tyrosine; (E)-2-Methylpropanal oxime; (S)-4-Hydroxymandelonitrile; (E)-4-Hydroxyphenylacetaldoxime; Dhurrin; 3-Aminopropiononitrile; gamma-Glutamyl-beta-cyanoalanine; alpha-Aminopropiononitrile; gamma-Amino-gamma-cyanobutanoate; gamma-Glutamyl-beta-aminopropiononitrile; Amygdalin; Lotaustralin; N,N-Dihydroxy-L-tyrosine; Phenylacetonitrile; (Z)-Phenylacetaldehyde oxime; (2R)-2-Hydroxy-2-methylbutanenitrile; (E)-2-Methylbutanal oxime; N-Hydroxy-L-phenylalanine; (E)-Phenylacetaldoxime; N,N-Dihydroxy-L-phenylalanine; N-Hydroxy-L-isoleucine; N,N-Dihydroxy-L-isoleucine; (Z)-2-Methylbutanal oxime; N-Hydroxy-L-valine; N,N-Dihydroxy-L-valine; (Z)-2-Methylpropanal oxime

The pathway described above: Cyanoamino acid metabolism - Paraburkholderia phymatum
KEGG pathway bph00460
Class: Metabolism > Metabolism of other amino acids

Related pathways:
- Alanine, aspartate and glutamate metabolism; Glycine, serine and threonine metabolism; Cysteine and methionine metabolism; Valine, leucine and isoleucine biosynthesis; Tyrosine metabolism; Phenylalanine metabolism; beta-Alanine metabolism; Selenocompound metabolism; D-Amino acid metabolism; Glutathione metabolism; Nitrogen metabolism
